Pathway: Alanine, aspartate and glutamate metabolism - Nodularia sphaerocarpa
KEGG pathway nsph00250
Organism: Nodularia sphaerocarpa (Prokaryotes > Bacteria > Cyanobacteriota > Nodularia)
Projected from a reference pathway through KEGG orthologs, so not all of it need apply to this organism.
Class: Metabolism > Amino acid metabolism

[Reactions]
- Succinate semialdehyde => Succinate. Succinate semialdehyde + NAD+ + H2O <=> Succinate + NADH + H+ (R00713, EC 1.2.1.16). Catalysed by succinate-semialdehyde dehydrogenase / glutarate-semialdehyde dehydrogenase: gabD1 (BDGGKGIB_01204).
- Succinate semialdehyde => Succinate. Succinate semialdehyde + NADP+ + H2O <=> Succinate + NADPH + H+ (R00714, EC 1.2.1.16, 1.2.1.79). Catalysed by succinate-semialdehyde dehydrogenase / glutarate-semialdehyde dehydrogenase: gabD1.
- L-Glutamate <=> Ammonia + 2-Oxoglutarate. L-Glutamate + NAD+ + H2O <=> 2-Oxoglutarate + Ammonia + NADH + H+ (R00243, EC 1.4.1.3). Catalysed by glutamate dehydrogenase (NAD(P)+): gdhA (BDGGKGIB_00601).
- L-Glutamate <=> Ammonia + 2-Oxoglutarate. L-Glutamate + NADP+ + H2O <=> 2-Oxoglutarate + Ammonia + NADPH + H+ (R00248, EC 1.4.1.3). Catalysed by glutamate dehydrogenase (NAD(P)+): gdhA.
- L-Glutamate => L-Glutamine. ATP + L-Glutamate + Ammonia <=> ADP + Orthophosphate + L-Glutamine (R00253, EC 6.3.1.2). Catalysed by glutamine synthetase: glnA (BDGGKGIB_03663).
- L-Glutamine => Ammonia + L-Glutamate. L-Glutamine + H2O <=> L-Glutamate + Ammonia (R00256, EC 3.5.1.2, 6.3.5.5). Catalysed by glutaminase: glsA1 (BDGGKGIB_00578), glsA2 (BDGGKGIB_02740); carbamoyl-phosphate synthase large subunit: lysX (BDGGKGIB_00013), carB (BDGGKGIB_02101); carbamoyl-phosphate synthase small subunit: carA (BDGGKGIB_00280); phosphoribosylformylglycinamidine synthase subunit PurQ / glutaminase: purQ (BDGGKGIB_02578).
- L-Glutamine => Carbamoyl phosphate. 2 ATP + L-Glutamine + HCO3- + H2O <=> 2 ADP + Orthophosphate + L-Glutamate + Carbamoyl phosphate (R00575, EC 6.3.5.5). Catalysed by carbamoyl-phosphate synthase large subunit: lysX, carB; carbamoyl-phosphate synthase small subunit: carA.
- L-Glutamine => D-Glucosamine 6-phosphate. L-Glutamine + D-Fructose 6-phosphate <=> L-Glutamate + D-Glucosamine 6-phosphate (R00768, EC 2.6.1.16). Catalysed by glutamine---fructose-6-phosphate transaminase (isomerizing): glmS (BDGGKGIB_00784).
- L-Glutamine => 5-Phosphoribosylamine. 5-Phosphoribosylamine + Diphosphate + L-Glutamate <=> L-Glutamine + 5-Phospho-alpha-D-ribose 1-diphosphate + H2O (R01072, EC 2.4.2.14). Catalysed by amidophosphoribosyltransferase: purF (BDGGKGIB_00504).
- (S)-1-Pyrroline-5-carboxylate <=> L-Glutamate. (S)-1-Pyrroline-5-carboxylate + NAD+ + 2 H2O <=> L-Glutamate + NADH + H+ (R00707, EC 1.2.1.88). Catalysed by RHH-type transcriptional regulator, proline utilization regulon repressor / proline dehydrogenase / delta 1-pyrroline-5-carboxylate dehydrogenase: rocA1 (BDGGKGIB_01415).
- (S)-1-Pyrroline-5-carboxylate <=> L-Glutamate. (S)-1-Pyrroline-5-carboxylate + NADP+ + 2 H2O <=> L-Glutamate + NADPH + H+ (R00708, EC 1.2.1.88). Catalysed by RHH-type transcriptional regulator, proline utilization regulon repressor / proline dehydrogenase / delta 1-pyrroline-5-carboxylate dehydrogenase: rocA1.
- Pyruvate => L-Alanine. L-Alanine + NAD+ + H2O <=> Pyruvate + Ammonia + NADH + H+ (R00396, EC 1.4.1.1). Catalysed by alanine dehydrogenase: ald (BDGGKGIB_04420).
- L-Aspartate <=> Oxaloacetate. L-Aspartate + 2-Oxoglutarate <=> Oxaloacetate + L-Glutamate (R00355, EC 2.6.1.1). Catalysed by aspartate aminotransferase: BDGGKGIB_00272.
- L-Aspartate => Oxaloacetate. L-Aspartate + H2O + Oxygen <=> Oxaloacetate + Ammonia + Hydrogen peroxide (R00357, EC 1.4.3.16). Catalysed by L-aspartate oxidase: nadB (BDGGKGIB_00690).
- L-Asparagine => L-Aspartate. L-Asparagine + H2O <=> L-Aspartate + Ammonia (R00485, EC 3.5.1.1). Catalysed by L-asparaginase: BDGGKGIB_02668; L-asparaginase / beta-aspartyl-peptidase: BDGGKGIB_04277.
- L-Aspartate => Fumarate. L-Aspartate <=> Fumarate + Ammonia (R00490, EC 4.3.1.1). Catalysed by aspartate ammonia-lyase: aspA (BDGGKGIB_01849).
- L-Aspartate <=> L-Asparagine. ATP + L-Aspartate + L-Glutamine + H2O <=> AMP + Diphosphate + L-Asparagine + L-Glutamate (R00578, EC 6.3.5.4). Catalysed by asparagine synthase (glutamine-hydrolysing): asnO (BDGGKGIB_00387), asnB (BDGGKGIB_03877).
- L-Aspartate => N6-(1,2-Dicarboxyethyl)-AMP. GTP + IMP + L-Aspartate <=> GDP + Orthophosphate + N6-(1,2-Dicarboxyethyl)-AMP (R01135, EC 6.3.4.4). Catalysed by adenylosuccinate synthase: purA (BDGGKGIB_02566).
- N6-(1,2-Dicarboxyethyl)-AMP => Fumarate. N6-(1,2-Dicarboxyethyl)-AMP <=> Fumarate + AMP (R01083, EC 4.3.2.2). Catalysed by adenylosuccinate lyase: purB (BDGGKGIB_04075).
- L-Aspartate => N-Carbamoyl-L-aspartate. Carbamoyl phosphate + L-Aspartate <=> Orthophosphate + N-Carbamoyl-L-aspartate (R01397, EC 2.1.3.2). Catalysed by aspartate carbamoyltransferase catalytic subunit: pyrB (BDGGKGIB_00798).
- L-Aspartate => N-(L-Arginino)succinate. ATP + L-Citrulline + L-Aspartate <=> AMP + Diphosphate + N-(L-Arginino)succinate (R01954, EC 6.3.4.5). Catalysed by argininosuccinate synthase: argG (BDGGKGIB_02969).
- N-(L-Arginino)succinate => Fumarate. N-(L-Arginino)succinate <=> Fumarate + L-Arginine (R01086, EC 4.3.2.1). Catalysed by argininosuccinate lyase: argH (BDGGKGIB_02080).
